# Vesicle trafficking > exocytic trafficking > Exocyst complex > component SEC5

Organism: Lotus japonicus
Source: MapMan bin assignment (MapMan store resource 543)

Genes assigned to this bin (1):
- lotjagi5g1v0280500

Identifier: 22.4.1.3
Parent bin: Vesicle trafficking > exocytic trafficking > Exocyst complex
